EMBL GEMs Nocardiopsis trehalosi NBRC 14201: Amino acids and related molecules
Organism: Nocardiopsis trehalosi NBRC 14201
6 reactions and 6 genes.
The model file names no subsystems; reactions are grouped by the subsystem or pathway that their identifiers have in BiGG, VMH, KEGG or MetaCyc, so a group may be only a fragment of its pathway.

1. Arginase, EC 3.5.3.1
   L-Arginine + H2O -> Urea + L Ornithine  (cytosol)
   Genes: WP_067970106.1

2. Ornithine transaminase, EC 2.6.1.13
   2-Oxoglutarate + L Ornithine -> L-Glutamate + L-Glutamate 5-semialdehyde  (cytosol)
   Genes: WP_067962778.1

3. D alanyl aminopeptidase, EC 3.4.13.22
   D-Alanyl-D-alanine + H2O -> 2 D-Alanine  (extracellular space)
   Genes: WP_067970929.1

4. Gamma glutamyltransferase, EC 3.4.19, 3.4.19.13
   Reduced glutathione + H2O <-> Cys-Gly + L-Glutamate  (extracellular space)
   Genes: WP_084469079.1

5. Imidazolonepropionase, EC 3.5.2, 3.5.2.7
   H2O + 4-Imidazolone-5-propanoate -> N-Formimidoyl-L-glutamate  (cytosol)
   Genes: WP_067965252.1

6. Tryptophanase  L cysteine, EC 4.4.1.1, 4.4.1.28, 4.4.1.8
   L-Cysteine + H2O -> H+ + Hydrogen sulfide + Ammonium + Pyruvate  (cytosol)
   Genes: WP_067970335.1

Genes: WP_067970106.1, WP_067970929.1, WP_084469079.1, WP_067965252.1, WP_067962778.1, WP_067970335.1